Organism: Acidiphilium rubrum. Proteins placed by automatic annotation (unreviewed entries).

Sub-pathway: AMP from IMP
Step 1 of 2: adenylosuccinate synthase (EC 6.3.4.4). Genes: purA (SAMN05421828_1126, A0A8G2FDN1)
  IMP + L-aspartate + GTP = N(6)-(1,2-dicarboxyethyl)-AMP + GDP + phosphate + 2 H(+) [RHEA:15753]
Step 2 of 2: adenylosuccinate lyase (EC 4.3.2.2). Genes: SAMN05421828_102120 (A0A8G2FCX5)
  (2S)-2-[5-amino-1-(5-phospho-beta-D-ribosyl)imidazole-4-carboxamido]succinate = 5-amino-1-(5-phospho-beta-D-ribosyl)imidazole-4-carboxamide + fumarate [RHEA:23920]
  N(6)-(1,2-dicarboxyethyl)-AMP = fumarate + AMP [RHEA:16853]

Pathway: AMP biosynthesis via de novo pathway (purine metabolism) in Acidiphilium rubrum.
